Organism: Glycine max
Source: MapMan bin assignment (MapMan store resource 533)

Genes assigned to this bin (1):
- LOC100818545 (DNA repair protein RAD50)

MapMan bin: DNA damage response > DNA damage sensing and signalling > ATM pathway > MRN damage sensor complex > component RAD50
Identifier: 14.1.1.1.2
Parent bin: DNA damage response > DNA damage sensing and signalling > ATM pathway > MRN damage sensor complex
